Organism: Sphaerisporangium siamense. Proteins placed by automatic annotation (unreviewed entries).

Other members. Genes: BJ982_001577 (A0A7W7D4D9), BJ982_006256 (A0A7W7DDA1)

Pathway: methylamine degradation (one-carbon metabolism) in Sphaerisporangium siamense.
